Aminoacyl-tRNA synthetases in Plantibacter sp. PA-3-X8

Genome GCF_003856975.1 (Actinomycetota); 21 of 26 orthologous groups present.

- AlaS, Alanyl-tRNA synthetase (COG0013; EC 6.1.1.7): EAO79_RS08100 (WP_124768652.1, 476 aa), EAO79_RS13820 (WP_124769337.1, 884 aa)
  tRNA(Ala) + L-alanine + ATP = L-alanyl-tRNA(Ala) + AMP + diphosphate
- AsnS, Aspartyl/asparaginyl-tRNA synthetase (COG0017; EC 6.1.1.22): EAO79_RS00665 (WP_124767399.1, 446 aa)
  tRNA(Asn) + L-asparagine + ATP = L-asparaginyl-tRNA(Asn) + AMP + diphosphate + H(+)
- ArgS, Arginyl-tRNA synthetase (COG0018; EC 6.1.1.19): EAO79_RS16200 (WP_064295369.1, 556 aa)
  tRNA(Arg) + L-arginine + ATP = L-arginyl-tRNA(Arg) + AMP + diphosphate
- CysS, Cysteinyl-tRNA synthetase (COG0215; EC 6.1.1.16): EAO79_RS10030 (WP_124768888.1, 484 aa), EAO79_RS14295 (WP_124769378.1, 412 aa)
  tRNA(Cys) + L-cysteine + ATP = L-cysteinyl-tRNA(Cys) + AMP + diphosphate
- GatA, Asp-tRNAAsn/Glu-tRNAGln amidotransferase A subunit or related amidase (COG0154; EC 6.3.5.7): EAO79_RS12235 (WP_124769153.1, 503 aa), EAO79_RS16335 (WP_124769615.1, 476 aa)
  L-glutamyl-tRNA(Gln) + L-glutamine + ATP + H2O = L-glutaminyl-tRNA(Gln) + L-glutamate + ADP + phosphate + H(+)
- GatB, Asp-tRNAAsn/Glu-tRNAGln amidotransferase B subunit (COG0064): EAO79_RS12240 (WP_124769154.1, 499 aa)
- GatC, Asp-tRNAAsn/Glu-tRNAGln amidotransferase C subunit (COG0721): EAO79_RS12230 (WP_064295120.1, 99 aa)
- GRS1, Glycyl-tRNA synthetase (COG0423; EC 6.1.1.14): EAO79_RS04675 (WP_064295424.1, 463 aa)
  tRNA(Gly) + glycine + ATP = glycyl-tRNA(Gly) + AMP + diphosphate
- HisS, Histidyl-tRNA synthetase (COG0124; EC 6.1.1.21): EAO79_RS10670 (WP_124768961.1, 435 aa)
  tRNA(His) + L-histidine + ATP = L-histidyl-tRNA(His) + AMP + diphosphate + H(+)
- IleS, Isoleucyl-tRNA synthetase (COG0060; EC 6.1.1.5): EAO79_RS12520 (WP_124769185.1, 1122 aa)
  tRNA(Ile) + L-isoleucine + ATP = L-isoleucyl-tRNA(Ile) + AMP + diphosphate
- LeuS, Leucyl-tRNA synthetase (COG0495; EC 6.1.1.4): EAO79_RS12690 (WP_206428233.1, 853 aa)
  tRNA(Leu) + L-leucine + ATP = L-leucyl-tRNA(Leu) + AMP + diphosphate
- LysU, Lysyl-tRNA synthetase (class II) (COG1190; EC 6.1.1.6): EAO79_RS08740 (WP_086474544.1, 506 aa)
  tRNA(Lys) + L-lysine + ATP = L-lysyl-tRNA(Lys) + AMP + diphosphate
- MetG, Methionyl-tRNA synthetase (COG0143; EC 6.1.1.10): EAO79_RS10505 (WP_079001972.1, 526 aa)
  tRNA(Met) + L-methionine + ATP = L-methionyl-tRNA(Met) + AMP + diphosphate
- PheS, Phenylalanyl-tRNA synthetase alpha subunit (COG0016; EC 6.1.1.20): EAO79_RS15280 (WP_124769496.1, 346 aa)
  tRNA(Phe) + L-phenylalanine + ATP = L-phenylalanyl-tRNA(Phe) + AMP + diphosphate + H(+)
- PheT, Phenylalanyl-tRNA synthetase beta subunit (COG0072; EC 6.1.1.20): EAO79_RS15275 (WP_124769495.1, 837 aa)
  tRNA(Phe) + L-phenylalanine + ATP = L-phenylalanyl-tRNA(Phe) + AMP + diphosphate + H(+)
- ProS, Prolyl-tRNA synthetase (COG0442; EC 6.1.1.15): EAO79_RS15890 (WP_079707162.1, 585 aa)
  tRNA(Pro) + L-proline + ATP = L-prolyl-tRNA(Pro) + AMP + diphosphate
- SerS, Seryl-tRNA synthetase (COG0172; EC 6.1.1.11): EAO79_RS01820 (WP_124767571.1, 421 aa)
  (1) tRNA(Ser) + L-serine + ATP = L-seryl-tRNA(Ser) + AMP + diphosphate + H(+). (2) tRNA(Sec) + L-serine + ATP = L-seryl-tRNA(Sec) + AMP + diphosphate + H(+)
- TrpS, Tryptophanyl-tRNA synthetase (COG0180; EC 6.1.1.2): EAO79_RS17150 (WP_079002883.1, 334 aa)
  tRNA(Trp) + L-tryptophan + ATP = L-tryptophyl-tRNA(Trp) + AMP + diphosphate + H(+)
- TyrS, Tyrosyl-tRNA synthetase (COG0162; EC 6.1.1.1): EAO79_RS15205 (WP_124769483.1, 436 aa)
  tRNA(Tyr) + L-tyrosine + ATP = L-tyrosyl-tRNA(Tyr) + AMP + diphosphate + H(+)
- ThrS, Threonyl-tRNA synthetase (COG0441; EC 6.1.1.3): EAO79_RS13730 (WP_241161053.1, 640 aa)
  tRNA(Thr) + L-threonine + ATP = L-threonyl-tRNA(Thr) + AMP + diphosphate + H(+)
- ValS, Valyl-tRNA synthetase (COG0525; EC 6.1.1.9): EAO79_RS12485 (WP_124769179.1, 865 aa)
  tRNA(Val) + L-valine + ATP = L-valyl-tRNA(Val) + AMP + diphosphate
Not found in this genome: AspS (COG0173), GlyS (COG0751), GlyQ (COG0752), LysS (COG1384), SepRS (COG2024)
